AGORA2 Lactobacillus animalis NP51: Respiration
Organism: Lactobacillus animalis NP51
7 reactions and 11 genes.
Reactions are grouped by the subsystem they have in other AGORA2 strains.

1. ATP synthase (four protons for one ATP), EC 3.6.3.14
   ADP [cytoplasm] + 4 H+ [extracellular] + phosphate [cytoplasm] → ATP [cytoplasm] + H2O [cytoplasm] + 3 H+ [cytoplasm]
   Genes: C0L91_RS05920 and unknown genes and C0L91_RS05905 and C0L91_RS05915 and unknown genes and C0L91_RS05900 and C0L91_RS05910
   MetaNetX MNXR81785

2. cytochrome oxidase bd (ubiquinol-8: 2 protons), EC 1.10.3.14
   2 H+ [cytoplasm] + 0.5 O2 [cytoplasm] + Ubiquinol-8 [cytoplasm] → H2O [cytoplasm] + 2 H+ [extracellular] + Ubiquinone-8 [cytoplasm]
   Genes: (C0L91_RS06550 and C0L91_RS06555) or unknown genes and C0L91_RS06545 and C0L91_RS06540 and unknown genes
   MetaNetX MNXR55178

3. hydrogenase (ubiquinone-8: 2 protons), EC 1.12.99.6
   Hydrogen [cytoplasm] + 2 H+ [cytoplasm] + Ubiquinone-8 [cytoplasm] → 2 H+ [extracellular] + Ubiquinol-8 [cytoplasm]
   Genes: unknown genes and C0L91_RS06555 and unknown genes
   MetaNetX MNXR69266

4. NADH dehydrogenase (ubiquinone-8 ), EC 1.6.5.3
   H+ + NADH + Ubiquinone-8 → NAD+ + Ubiquinol-8  (cytoplasm)
   Genes: C0L91_RS06015 or C0L91_RS06525
   MetaNetX MNXR83430

5. NADH dehydrogenase (demethylmenaquinone-8 & 0 protons), EC 1.6.5.3
   2-Demethylmenaquinone 8 + H+ + NADH → 2-Demethylmenaquinol 8 + NAD+  (cytoplasm)
   Genes: C0L91_RS06525 or C0L91_RS06015
   MetaNetX MNXR26765

6. cytochrome oxidase bd (menaquinol-8: 2 protons), EC 1.10.3.12
   2 H+ [cytoplasm] + Menaquinol 8 [cytoplasm] + 0.5 O2 [cytoplasm] → H2O [cytoplasm] + 2 H+ [extracellular] + Menaquinone 8 [cytoplasm]
   Genes: C0L91_RS06555 or C0L91_RS06550
   MetaNetX MNXR68616

7. NADH dehydrogenase (menaquinone-8 & 0 protons), EC 1.6.5.3
   H+ + Menaquinone 8 + NADH → Menaquinol 8 + NAD+  (cytoplasm)
   Genes: C0L91_RS06015 or C0L91_RS06525
   MetaNetX MNXR83428

Genes: C0L91_RS05920, C0L91_RS05905, C0L91_RS05915, C0L91_RS05900, C0L91_RS05910, C0L91_RS06550, C0L91_RS06555, C0L91_RS06545, C0L91_RS06540, C0L91_RS06015, C0L91_RS06525